# Cytoskeleton organisation

Organism: Chenopodium quinoa
Source: MapMan bin assignment (PLAZA 5.0)

Cytoskeleton organisation > microtubular network (177):
LOC110689406 LOC110729658 LOC110717447 LOC110733808 AUR62012585 LOC110702455 LOC110721838 LOC110700563 LOC110688336 LOC110723332 AUR62023158 AUR62010597 LOC110705182 LOC110728731 LOC110736327 LOC110727559 LOC110685333 LOC110694155 LOC110717257 LOC110726482 LOC110729084 LOC110733409 LOC110686105 LOC110736953 LOC110701057
AUR62036333 LOC110683525 LOC110710567 LOC110708215 LOC110700567 LOC110720998 LOC110725181 AUR62010684 LOC110682353 AUR62036579 AUR62032174 LOC110700122 LOC110686434 LOC110685322 LOC110730990 LOC110703796 LOC110721764 LOC110738004 AUR62018001 LOC110684795 LOC110689776 LOC110737132 LOC110702887 LOC110681820 LOC110735302
LOC110705769 LOC110702419 LOC110707307 LOC110739184 AUR62010998 AUR62010389 LOC110710548 LOC110701320 LOC110701002 LOC110689318 LOC110708635 AUR62021508 LOC110722352 AUR62035645 AUR62010672 LOC110703178 AUR62024474 AUR62005145 AUR62012393 AUR62017965 AUR62038682 AUR62030032 LOC110699493 AUR62038481 LOC110715006
AUR62031165 AUR62004894 LOC110714225 AUR62019029 LOC110704793 LOC110703357 LOC110711758 LOC110715764 LOC110735053 LOC110698566 AUR62040551 LOC110720022 LOC110709871 LOC110702572 LOC110693450 LOC110694649 LOC110700366 AUR62031511 LOC110694864 LOC110721132 LOC110707061 LOC110724715 AUR62013620 LOC110683389 LOC110714768
AUR62010531 LOC110724427 AUR62025894 LOC110689165 LOC110717333 LOC110721872 AUR62040671 AUR62038252 LOC110684417 LOC110682107 LOC110702434 LOC110695548 LOC110685888 AUR62005016 LOC110709781 LOC110711591 LOC110711535 LOC110682073 LOC110710654 LOC110699027 AUR62015938 AUR62042975 LOC110738772 LOC110700309 LOC110736805
AUR62010731 LOC110726096 LOC110724621 AUR62016006 LOC110693139 LOC110711607 AUR62005109 LOC110704983 LOC110735117 AUR62007961 LOC110709792 LOC110694894 AUR62015335 LOC110722592 LOC110688051 AUR62015708 LOC110727955 LOC110711462 LOC110684146 LOC110737031 LOC110727908 LOC110718303 LOC110709968 LOC110682905 LOC110724207
LOC110707448 AUR62011033 LOC110717858 LOC110711689 AUR62004228 AUR62037929 LOC110694501 LOC110716424 LOC110688500 AUR62025574 LOC110724637 LOC110736922 AUR62034461 LOC110715728 AUR62020886 LOC110729683 LOC110735251 LOC110736657 LOC110736389 AUR62030290 AUR62001591 AUR62005249 LOC110689204 AUR62015634 LOC110712831
LOC110726488 LOC110714328

Cytoskeleton organisation > microfilament network (168):
LOC110702111 LOC110711996 LOC110715777 LOC110740239 AUR62016205 LOC110698471 AUR62021782 LOC110688430 AUR62003665 AUR62003995 AUR62008056 LOC110713619 LOC110710529 AUR62031207 AUR62014348 LOC110692801 AUR62004888 LOC110712398 LOC110694659 AUR62015599 LOC110732683 AUR62010963 AUR62034737 LOC110710304 AUR62034043
AUR62024454 AUR62008314 LOC110726403 LOC110712379 AUR62039746 LOC110728531 LOC110699326 LOC110705520 AUR62012435 AUR62012297 AUR62021384 AUR62040949 LOC110684226 LOC110693196 LOC110732697 LOC110705368 LOC110717425 LOC110691137 LOC110684353 LOC110720521 LOC110688119 AUR62021891 AUR62034500 LOC110735135 LOC110734385
AUR62039283 LOC110705519 AUR62037671 AUR62009613 AUR62021783 LOC110733150 LOC110713493 AUR62032542 LOC110735373 LOC110740238 AUR62019414 AUR62000776 AUR62010058 LOC110709821 AUR62002643 AUR62026506 AUR62033304 AUR62001826 LOC110714270 AUR62012766 LOC110728055 LOC110713487 LOC110717865 LOC110689434 AUR62001061
LOC110692275 AUR62002743 LOC110734365 AUR62011225 LOC110717105 LOC110704190 AUR62031605 LOC110721518 AUR62031559 LOC110712778 AUR62012479 AUR62003414 AUR62010871 LOC110697754 LOC110684641 AUR62032952 AUR62021177 LOC110734393 AUR62021324 LOC110724892 AUR62024950 LOC110722852 LOC110707291 LOC110706213 AUR62002182
AUR62022308 LOC110697823 AUR62013284 AUR62015972 LOC110706473 AUR62005193 AUR62020121 LOC110701926 LOC110727484 AUR62004890 AUR62017975 LOC110710001 LOC110727556 AUR62011203 LOC110701005 LOC110694997 AUR62031794 AUR62015094 LOC110709953 LOC110715281 LOC110689668 AUR62005207 AUR62024003 LOC110689382 LOC110737139
LOC110693143 LOC110730699 LOC110698117 LOC110724668 LOC110711502 LOC110685949 LOC110688272 AUR62032305 LOC110709820 AUR62002745 LOC110724665 LOC110714149 LOC110683024 LOC110731602 LOC110707573 AUR62006453 LOC110739383 AUR62032231 LOC110736331 LOC110736852 AUR62024754 AUR62028632 AUR62029805 LOC110700305 AUR62023765
LOC110710489 LOC110705078 LOC110709117 AUR62021473 AUR62011988 AUR62015916 AUR62032336 AUR62010873 AUR62037395 LOC110684068 AUR62042733 AUR62019091 LOC110733128 AUR62021386 AUR62026311 LOC110736733 LOC110700642 AUR62015632

Cytoskeleton organisation > actin and tubulin folding (44):
- LOC110704762 (T-complex protein 1 subunit theta-like)
- LOC110737868 (probable prefoldin subunit 2)
- LOC110727497 (tubulin-folding cofactor C-like)
- AUR62032946
- LOC110707535 (T-complex protein 1 subunit theta-like)
- AUR62004967
- LOC110714593 (tubulin-folding cofactor D-like)
- LOC110701342 (T-complex protein 1 subunit gamma-like)
- LOC110694510 (T-complex protein 1 subunit delta)
- AUR62013659
- LOC110712570 (T-complex protein 1 subunit epsilon)
- LOC110702959 (T-complex protein 1 subunit delta-like)
- AUR62039776
- LOC110737070 (probable prefoldin subunit 4)
- LOC110700243 (tubulin-folding cofactor C-like)
- AUR62010214
- LOC110683561 (T-complex protein 1 subunit zeta 1)
- LOC110738212 (probable prefoldin subunit 3)
- AUR62016229
- LOC110737860 (T-complex protein 1 subunit eta-like)
- LOC110702648 (T-complex protein 1 subunit alpha)
- LOC110702109 (probable prefoldin subunit 5)
- LOC110716296 (probable prefoldin subunit 5)
- LOC110718237 (T-complex protein 1 subunit beta-like)
- LOC110699566 (tubulin-folding cofactor A-like)
- LOC110682490 (ADP-ribosylation factor-like protein 2)
- AUR62032907
- LOC110688172 (T-complex protein 1 subunit zeta 1-like)
- LOC110736676 (T-complex protein 1 subunit gamma)
- LOC110685796 (ADP-ribosylation factor-like protein 2)
- LOC110712928 (tubulin-folding cofactor B-like)
- LOC110709998 (T-complex protein 1 subunit epsilon)
- AUR62024898
- LOC110710189 (prefoldin subunit 1-like)
- LOC110683766 (prefoldin subunit 1-like)
- AUR62013210
- LOC110694085 (probable prefoldin subunit 2)
- LOC110738711 (T-complex protein 1 subunit beta)
- AUR62029060
- AUR62044221
- LOC110688656 (T-complex protein 1 subunit alpha-like)
- LOC110704487 (tubulin-folding cofactor E-like)
- AUR62030207
- LOC110694093 (T-complex protein 1 subunit eta)

Cytoskeleton organisation > nuclear dynamics (25):
- LOC110705740 (WPP domain-interacting tail-anchored protein 1-like)
- AUR62043120
- LOC110728164 (protein CROWDED NUCLEI 1)
- LOC110714720 (uncharacterized LOC110714720)
- LOC110721152 (WPP domain-interacting tail-anchored protein 2-like)
- LOC110685968 (protein CROWDED NUCLEI 2-like)
- LOC110705350 (protein KAKU4-like)
- AUR62023133
- LOC110739138 (uncharacterized protein slp1-like)
- LOC110686045 (WPP domain-interacting tail-anchored protein 2-like)
- AUR62002935
- AUR62019860
- AUR62034111
- LOC110710149 (protein KAKU4-like)
- LOC110707538 (TORTIFOLIA1-like protein 2)
- LOC110722501 (protein CROWDED NUCLEI 4-like)
- LOC110725672 (uncharacterized protein slp1-like)
- LOC110701234 (calcium-binding and coiled-coil domain-containing protein 2-like)
- LOC110704760 (TORTIFOLIA1-like protein 2)
- AUR62018863
- LOC110686171 (protein CROWDED NUCLEI 4-like)
- LOC110736561 (MAR-binding filament-like protein 1)
- LOC110682657 (protein SAD1/UNC-84 domain protein 2-like)
- AUR62010861
- AUR62014548

Cytoskeleton organisation > plastid movement (19):
AUR62010865, AUR62017965, AUR62030706, AUR62034288, AUR62035163, AUR62041683, LOC110682073, LOC110683199, LOC110686384, LOC110688836, LOC110693271, LOC110696944, LOC110700682, LOC110705397, LOC110710201, LOC110710309, LOC110712574, LOC110720357, LOC110728253

Cytoskeleton organisation > cytoskeleton-plasma membrane-cell wall interface (8):
- AUR62003197
- AUR62008014
- LOC110686210 (UPF0496 protein 1-like)
- LOC110698498 (UPF0496 protein At4g34320-like)
- LOC110705051 (UPF0496 protein At4g34320-like)
- LOC110717837 (protein IQ-DOMAIN 14-like)
- LOC110722922 (UPF0496 protein 1-like)
- LOC110738724 (protein IQ-DOMAIN 14-like)

Cytoskeleton organisation > endoplasmic reticulum-cytoskeleton-plasma membrane interface (13):
LOC110713897, AUR62007510, LOC110721458, AUR62005036, AUR62018858, AUR62039963, LOC110697823, AUR62002196, LOC110737009, LOC110714247, LOC110721463, LOC110732405, LOC110710001

Identifier: 20
Child terms with annotated genes: Cytoskeleton organisation > microtubular network (177); Cytoskeleton organisation > microfilament network (168); Cytoskeleton organisation > actin and tubulin folding (44); Cytoskeleton organisation > nuclear dynamics (25); Cytoskeleton organisation > plastid movement (19); Cytoskeleton organisation > cytoskeleton-plasma membrane-cell wall interface (8); Cytoskeleton organisation > endoplasmic reticulum-cytoskeleton-plasma membrane interface (13)
